A KEGG organism pathway
Organism: Leucobacter coleopterorum (Prokaryotes > Bacteria > Actinomycetota > Leucobacter)
Derived from the reference map by orthology, which does not show that the pathway is active here.
Only part of this genome's gene assignments is listed here.

Reactions:
* Phenylacetic acid => Phenylacetyl-CoA. ATP + Phenylacetic acid + CoA <=> AMP + Diphosphate + Phenylacetyl-CoA (R02539, EC 6.2.1.30). Catalysed by phenylacetate-CoA ligase: paaF (G7066_01105).
* Phenylacetyl-CoA => 2-(1,2-Epoxy-1,2-dihydrophenyl)acetyl-CoA. Phenylacetyl-CoA + Oxygen + NADPH + H+ <=> 2-(1,2-Epoxy-1,2-dihydrophenyl)acetyl-CoA + H2O + NADP+ (R09838, EC 1.14.13.149). Catalysed by ring-1,2-phenylacetyl-CoA epoxidase subunit PaaA: paaA (G7066_01095); ring-1,2-phenylacetyl-CoA epoxidase subunit PaaC: paaC (G7066_01085); ring-1,2-phenylacetyl-CoA epoxidase subunit PaaD: paaJ (G7066_01080); ring-1,2-phenylacetyl-CoA epoxidase subunit PaaE: paaK (G7066_01075).
* Phenylacetyl-CoA => Phenylacetic acid. Phenylacetyl-CoA + H2O <=> Phenylacetic acid + CoA (R09840, EC 3.1.2.-). Catalysed by acyl-CoA thioesterase: paaI (G7066_01100).
* Phenylpyruvate <=> L-Phenylalanine. L-Phenylalanine + 2-Oxoglutarate <=> Phenylpyruvate + L-Glutamate (R00694, EC 2.6.1.1). Catalysed by aspartate aminotransferase: G7066_13710.
* 2-Phenylacetamide => Phenylacetic acid. 2-Phenylacetamide + H2O <=> Phenylacetic acid + Ammonia (R02540, EC 3.5.1.4). Catalysed by amidase: G7066_02685.
* L-Phenylalanine => 2-Phenylacetamide. L-Phenylalanine + Oxygen <=> 2-Phenylacetamide + CO2 (R00698, EC 1.11.1.21). Catalysed by catalase-peroxidase: katG (G7066_00460).

Name of this pathway: Phenylalanine metabolism - Leucobacter coleopterorum
KEGG pathway leb00360
Class: Metabolism > Amino acid metabolism
